A KEGG organism pathway
Organism: Wallemia mellicola (Eukaryotes > Fungi > Basidiomycetes > Wallemiomycetes)
Projected from a reference pathway through KEGG orthologs, so not all of it need apply to this organism.
Only part of this genome's gene assignments is listed here.

## Interactions and regulation (reference wiring, genes placed by orthology)
- WALSEDRAFT_59721 [FIP1L1] binds the complex of WALSEDRAFT_65907 [WDR82] + Pzh1/WALSEDRAFT_18103 [PPP1C] + WALSEDRAFT_60588 [SSU72].
- WALSEDRAFT_34979 [NXF] binds WALSEDRAFT_69128 [NXT1_2].
- WALSEDRAFT_60896 [ETF1] binds WALSEDRAFT_68908 [UPF2].
- WALSEDRAFT_68908 [UPF2] binds WALSEDRAFT_46598 [ERF3].
- WALSEDRAFT_46598 [ERF3] binds WALSEDRAFT_58249 [PABPC].

## Genes
- WALSEDRAFT_68975: guanine-N(7)-methyltransferase [K00565; EC 2.1.1.56]
- WALSEDRAFT_60896: peptide chain release factor eRF/aRF subunit 1 [K03265]
- WALSEDRAFT_46598: hypothetical protein [K03267]
- WALSEDRAFT_30684: ARM repeat-containing protein [K03456]
- WALSEDRAFT_60266: protein phosphatase 2A regulatory B subunit [K04354]
- WALSEDRAFT_31438: Metallo-dependent phosphatase [K04382; EC 3.1.3.16]
- WALSEDRAFT_18103: protein phosphatase type 1 [K06269; EC 3.1.3.16]
- Pzh1 (WALSEDRAFT_46138): Metallo-dependent phosphatase [K06269; EC 3.1.3.16]
- WALSEDRAFT_21001: protein phosphatase 2A regulatory B subunit [K11584]
- WALSEDRAFT_30985: P-loop containing nucleoside triphosphate hydrolase protein [K12812; EC 5.6.2.7]
- WALSEDRAFT_59875: hypothetical protein [K12881]
- WALSEDRAFT_59254: DEAD-domain-containing protein [K13025; EC 5.6.2.7]
- WALSEDRAFT_58249: hypothetical protein [K13126]
- WALSEDRAFT_34979: NTF2-like protein [K14284]
- WALSEDRAFT_69128: NTF2-like protein [K14285]
- WALSEDRAFT_69798: hypothetical protein [K14324]
- WALSEDRAFT_68908: ARM repeat-containing protein [K14327]
- WALSEDRAFT_22659: Poly(A) polymerase [K14376; EC 2.7.7.19]
- WALSEDRAFT_39047: hypothetical protein [K14399; EC 2.7.1.78]
- WALSEDRAFT_59721: hypothetical protein [K14405]
- WALSEDRAFT_32857: hypothetical protein [K14416]
- WALSEDRAFT_65907: WD40 repeat-like protein [K14962]
- WALSEDRAFT_60588: Ssu72-like protein [K15544; EC 3.1.3.16]
- WALSEDRAFT_59064: ATP-dependent RNA helicase DBP5 [K18655; EC 5.6.2.7]

Name of this pathway: mRNA surveillance pathway - Wallemia mellicola
KEGG pathway wse03015
Class: Genetic Information Processing > Translation

The mRNA surveillance pathway is a quality control mechanism that detects and degrades abnormal mRNAs. These pathways include nonsense-mediated mRNA decay (NMD), nonstop mRNA decay (NSD), and no-go decay (NGD). NMD is a mechanism that eliminates mRNAs containing premature translation-termination codons (PTCs). In vertebrates, PTCs trigger efficient NMD when located upstream of an exon junction complex (EJC). Upf3, together with Upf1 and Upf2, may signal the presence of the PTC to the 5'end of the transcript, resulting in decapping and rapid exonucleolytic digestion of the mRNA. In the NSD pathway, which targets mRNAs lacking termination codons, the ribosome is believed to translate through the 3' untranslated region and stall at the end of the poly(A) tail. NSD involves an eRF3-like protein, Ski7p, which is hypothesized to bind the empty A site of the ribosome and recruit the exosome to degrade the mRNA from the 3' end. NGD targets mRNAs with stalls in translation elongation for endonucleolytic cleavage in a process involving the Dom34 and Hbs1 proteins.
